dTDP-L-rhamnose biosynthesis

Organism: Arabidopsis thaliana Ler
Source: LerCyc enzyme list, placed on PMN pathways by enzyme name (computationally predicted pathway/genome database)

Identifier: DTDPRHAMSYN-PWY
Pathway class: dTDP-sugar Biosynthesis
Evidence in the reference record: experimental

Summary (from the reference record of this pathway):
β-L-rhamnopyranose is a deoxysugar that functions as a building block of the glycan component of the lipopolysaccharide present in ECA, the enterobacterial common antigen, and of the O-antigens of many bacterial species [PMID 11114506, 14670712]. L-rhamnose is also a component of the plant cell wall pectic polysaccharides rhamnogalacturonan type I and rhamnogalacturonan type II and is present in diverse plant secondary metabolites including anthocyanins, flavonoids and triterpenoids. L-rhamnose has also been observed in archaebacteria. For example, it is the terminal saccharide of the tetrasaccharide attached to the surface (S)-layer glycoprotein Asn-498 of the halophilic archaeon Haloferax volcanii [PMID 22029420, 24194539, 24831810]. Some bacteria such as the actinomycete Saccharopolyspora spinosa also utilize β-L-rhamnopyranose as a component of secondary metabolites (see spinosyn A biosynthesis for an example) [PMID 11544225] [PMID 19126547]. Like most deoxysugars, β-L-rhamnopyranose is synthesized in the activated form of a nucleotide sugar - dTDP-β-L-rhamnose. However, at least in some plants, such as mung bean (Vigna radiata), both dTDP-β-L-rhamnose and UDP-β-L-rhamnose act as sugar donors for the rhamnosylation of flavonoids [PMID 13864832]. Biosynthesis starts with α-D-glucopyranose 1-phosphate, which is activated by dTTP and converted to dTDP-4-dehydro-6-deoxy-α-D-glucopyranose in two steps. The first enzyme of the pathway, RmlA (RfbA) (EC 2.7.7.24), catalyzes the transfer of a thymidylmonophosphate nucleotide to α-D-glucopyranose 1-phosphate [PMID 11053865]. The second enzyme, RmlB (EC 4.2.1.46), catalyzes the oxidation of the C4 hydroxyl group of the sugar, followed by dehydration [PMID 10666612, 11243820]. These two steps are common in the synthesis of many modified sugars used for O-antigen synthesis (see superpathway of dTDP-glucose-derived O-antigen building blocks biosynthesis). dTDP-4-dehydro-6-deoxy-α-D-glucopyranose is then converted to dTDP-4-dehydro-β-L-rhamnose by the action of RmlC (EC 5.1.3.13) [PMID 10089454, 10802738]. In most organisms this enzyme only participates in β-L-rhamnopyranose production, although in some streptomyces species it also participates in synthesis of dTDP-4-O-demethyl-β-L-noviose (see dTDP-4-O-demethyl-β-L-noviose biosynthesis) [PMID 15752721]. The final enzyme of this pathway, EC 1.1.1.133, dTDP-4-dehydrorhamnose reductase, reduces the carbon at the 4th position, resulting in β-L-rhamnopyranose [PMID 10666586]. The pathway is ubiquitous and highly conserved in both Gram-positive and Gram-negative bacteria. It is also found in plants, fungi, and lower eukaryotes [PMID 27009306]. The last two enzymatic activities (epimerase and reductase) are performed in plants by one bifunctional enzyme, NRS/ER [PMID 15020741].

Reaction steps:
1. D-glucopyranose 6-phosphate <=> α-D-glucopyranose 1-phosphate (EC 5.4.2.2; PHOSPHOGLUCMUT-RXN)
   enzyme: phosphoglucomutase, encoded by GENE-AXX17_AT5G17230, GENE-AXX17_AT1G64910, GENE-AXX17_AT1G65000, GENE-AXX17_AT1G24380, GENE-AXX17_AT5G50680
2. dTTP + α-D-glucopyranose 1-phosphate + H+ => dTDP-α-D-glucose + diphosphate (EC 2.7.7.24; DTDPGLUCOSEPP-RXN)
   no enzyme is linked to this step in the database
3. dTDP-α-D-glucose => H2O + dTDP-4-dehydro-6-deoxy-α-D-glucopyranose (EC 4.2.1.46; DTDPGLUCDEHYDRAT-RXN)
   no enzyme is linked to this step in the database
4. dTDP-4-dehydro-6-deoxy-α-D-glucopyranose => dTDP-4-dehydro-β-L-rhamnose (EC 5.1.3.13; DTDPDEHYDRHAMEPIM-RXN)
   enzyme: dTDP-4-dehydrorhamnose 3,5-epimerase, encoded by GENE-AXX17_AT1G56350
5. dTDP-4-dehydro-β-L-rhamnose + NADPH + H+ => dTDP-β-L-rhamnose + NADP+ (EC 1.1.1.133; DTDPDEHYRHAMREDUCT-RXN)
   no enzyme is linked to this step in the database

Genes (6): GENE-AXX17_AT5G17230, GENE-AXX17_AT1G64910, GENE-AXX17_AT1G65000, GENE-AXX17_AT1G24380, GENE-AXX17_AT5G50680, GENE-AXX17_AT1G56350
